Lysine biosynthesis - Gordonia sihwensis
KEGG pathway gsi00300
Organism: Gordonia sihwensis (Prokaryotes > Bacteria > Actinomycetota > Gordonia)
Genes are placed on KEGG's reference pathway by orthology. The organism may not use every step.
Class: Metabolism > Amino acid metabolism

[Lysine biosynthesis, succinyl-DAP pathway, aspartate => lysine (module M00016, complete in this genome)]
1. L-Aspartate => 4-Phospho-L-aspartate. ATP + L-Aspartate <=> ADP + 4-Phospho-L-aspartate (R00480, EC 2.7.2.4). Catalysed by aspartate kinase: P5P27_17905.
2. 4-Phospho-L-aspartate => L-Aspartate 4-semialdehyde. L-Aspartate 4-semialdehyde + Orthophosphate + NADP+ <=> 4-Phospho-L-aspartate + NADPH + H+ (R02291, EC 1.2.1.11). Catalysed by aspartate-semialdehyde dehydrogenase: P5P27_17900.
3. L-Aspartate 4-semialdehyde => (2S,4S)-4-Hydroxy-2,3,4,5-tetrahydrodipicolinate. L-Aspartate 4-semialdehyde + Pyruvate <=> (2S,4S)-4-Hydroxy-2,3,4,5-tetrahydrodipicolinate + H2O (R10147, EC 4.3.3.7). Catalysed by 4-hydroxy-tetrahydrodipicolinate synthase: dapA (P5P27_03765), dapA (P5P27_07970).
4. (2S,4S)-4-Hydroxy-2,3,4,5-tetrahydrodipicolinate => 2,3,4,5-Tetrahydrodipicolinate. 2,3,4,5-Tetrahydrodipicolinate + NAD+ + H2O <=> (2S,4S)-4-Hydroxy-2,3,4,5-tetrahydrodipicolinate + NADH + H+ (R04198, EC 1.17.1.8). Catalysed by 4-hydroxy-tetrahydrodipicolinate reductase: dapB (P5P27_07895). Alternatively: 2,3,4,5-Tetrahydrodipicolinate + NADP+ + H2O <=> (2S,4S)-4-Hydroxy-2,3,4,5-tetrahydrodipicolinate + NADPH + H+ (R04199, EC 1.17.1.8). Catalysed by 4-hydroxy-tetrahydrodipicolinate reductase: dapB.
5. 2,3,4,5-Tetrahydrodipicolinate => N-Succinyl-2-L-amino-6-oxoheptanedioate. Succinyl-CoA + 2,3,4,5-Tetrahydrodipicolinate + H2O <=> CoA + N-Succinyl-2-L-amino-6-oxoheptanedioate (R04365, EC 2.3.1.117). Catalysed by 2,3,4,5-tetrahydropyridine-2,6-dicarboxylate N-succinyltransferase: dapD (P5P27_13810).
6. N-Succinyl-2-L-amino-6-oxoheptanedioate <=> N-Succinyl-LL-2,6-diaminoheptanedioate. N-Succinyl-LL-2,6-diaminoheptanedioate + 2-Oxoglutarate <=> N-Succinyl-2-L-amino-6-oxoheptanedioate + L-Glutamate (R04475, EC 2.6.1.17). Catalysed by acetylornithine/N-succinyldiaminopimelate aminotransferase: P5P27_10620; N-succinyldiaminopimelate aminotransferase: P5P27_02690.
7. N-Succinyl-LL-2,6-diaminoheptanedioate => LL-2,6-Diaminoheptanedioate. N-Succinyl-LL-2,6-diaminoheptanedioate + H2O <=> Succinate + LL-2,6-Diaminoheptanedioate (R02734, EC 3.5.1.18). Catalysed by succinyl-diaminopimelate desuccinylase: dapE (P5P27_13805).
8. LL-2,6-Diaminoheptanedioate <=> meso-2,6-Diaminoheptanedioate (R02735, EC 5.1.1.7). Catalysed by diaminopimelate epimerase: dapF (P5P27_08085).
9. meso-2,6-Diaminoheptanedioate => L-Lysine. meso-2,6-Diaminoheptanedioate <=> L-Lysine + CO2 (R00451, EC 4.1.1.20). Catalysed by diaminopimelate decarboxylase: lysA (P5P27_05800).

[Further reactions]
* meso-2,6-Diaminoheptanedioate => UDP-N-acetylmuramoyl-L-alanyl-gamma-D-glutamyl-meso-2,6-diaminopimelate. ATP + UDP-N-acetylmuramoyl-L-alanyl-D-glutamate + meso-2,6-Diaminoheptanedioate <=> ADP + Orthophosphate + UDP-N-acetylmuramoyl-L-alanyl-gamma-D-glutamyl-meso-2,6-diaminopimelate (R02788, EC 6.3.2.13). Catalysed by UDP-N-acetylmuramoyl-L-alanyl-D-glutamate--2,6-diaminopimelate ligase: P5P27_11290.
* UDP-N-acetylmuramoyl-L-alanyl-gamma-D-glutamyl-meso-2,6-diaminopimelate => UDP-N-acetylmuramoyl-L-alanyl-D-glutamyl-6-carboxy-L-lysyl-D-alanyl-D-alanine. ATP + UDP-N-acetylmuramoyl-L-alanyl-gamma-D-glutamyl-meso-2,6-diaminopimelate + D-Alanyl-D-alanine <=> ADP + Orthophosphate + UDP-N-acetylmuramoyl-L-alanyl-D-glutamyl-6-carboxy-L-lysyl-D-alanyl-D-alanine (R04617, EC 6.3.2.10). Catalysed by UDP-N-acetylmuramoyl-tripeptide--D-alanyl-D-alanine ligase: murF (P5P27_00455).
* L-Homoserine <=> L-Aspartate 4-semialdehyde. L-Homoserine + NAD+ <=> L-Aspartate 4-semialdehyde + NADH + H+ (R01773, EC 1.1.1.3). Catalysed by homoserine dehydrogenase: P5P27_05805.
* L-Homoserine <=> L-Aspartate 4-semialdehyde. L-Homoserine + NADP+ <=> L-Aspartate 4-semialdehyde + NADPH + H+ (R01775, EC 1.1.1.3). Catalysed by homoserine dehydrogenase: P5P27_05805.

[Modules complete in this genome]
* Lysine biosynthesis, succinyl-DAP pathway, aspartate => lysine (M00016)
